Organism: Dioscorea dumetorum
Source: MapMan bin assignment (PLAZA 5.0)

Complex (25):
DDU024G0001 DDU049G0429 DDU049G0584 DDU256G0555 DDU256G0592 DDU423G0030 DDU444G0086 DDU502G0008 DDU524G0237 DDU539G0051 DDU553G0001 DDU556G0586 DDU684G0028 DDU693G0268 DDU693G0330 DDU693G0801 DDU709G0010 DDU739G0348 DDU765G0007 DDU765G0009 DDU778G0005 DDU792G0026 DDU835G0003 DDU914G0244 DDU918G0003

Recruiting (8):
DDU256G0445, DDU082G0038, DDU748G0028, DDU272G0583, DDU613G0235, DDU479G0025, DDU593G0005, DDU524G0420

MapMan bin: Vesicle trafficking > ER export trafficking > Coat protein II (COPII) coatomer machinery
Identifier: 22.1.1
Parent bin: Vesicle trafficking > ER export trafficking
Child terms with annotated genes: Vesicle trafficking > ER export trafficking > Coat protein II (COPII) coatomer machinery > coat protein complex (25); Vesicle trafficking > ER export trafficking > Coat protein II (COPII) coatomer machinery > coat protein recruiting (8)
